Acetyl-CoA biosynthesis in Perkinsus chesapeaki

Class: Metabolic intermediate biosynthesis. Proteins placed by automatic annotation (unreviewed entries).

Sub-pathway: acetyl-CoA from acetate
Step 1 of 2: acetate kinase (EC 2.7.2.1). Genes: FOL47_007108 (A0A7J6MWY0)
  acetate + ATP = acetyl phosphate + ADP [RHEA:11352]
